A KEGG organism pathway
Organism: Nibricoccus aquaticus HZ-65 (Prokaryotes > Bacteria > Verrucomicrobiota > Nibricoccus)
Projected from a reference pathway through KEGG orthologs, so not all of it need apply to this organism.

Reactions
  Phosphatidylcholine => (9Z,12Z,15Z)-Octadecatrienoic acid. Phosphatidylcholine + H2O <=> 1-Acyl-sn-glycero-3-phosphocholine + (9Z,12Z,15Z)-Octadecatrienoic acid (R07859, EC 3.1.1.4). Catalysed by phospholipase A1/A2: CMV30_10380.
  Phosphatidylcholine => (9Z,12Z,15Z)-Octadecatrienoic acid. Phosphatidylcholine + H2O <=> 2-Acyl-sn-glycero-3-phosphocholine + (9Z,12Z,15Z)-Octadecatrienoic acid (R07860, EC 3.1.1.32). Catalysed by phospholipase A1/A2: CMV30_10380.

The pathway described above: alpha-Linolenic acid metabolism - Nibricoccus aquaticus HZ-65
KEGG pathway vbh00592
Class: Metabolism > Lipid metabolism
